One subsystem of Minicystis-rosea (paromita98/RECONSTRUCTION-OF-GENOME-SCALE-METABOLIC-MODEL), a genome-scale metabolic model of Minicystis rosea: 7 reactions and 2 genes.

reaction | equation | compartment | EC | gene rule | PMID
1D-myo-Inositol 1-phosphate phosphohydrolase | H2O + Inositol 1-phosphate -> Phosphate + L-Inositol | cytosol | 3.1.3.25 | - | -
1D-myo-Inositol 4-phosphate phosphohydrolase | H2O + Inositol 4-phosphate -> Phosphate + L-Inositol | cytosol | 3.1.3.25 | - | -
1D-myo-Inositol 3-phosphate phosphohydrolase | H2O + Inositol 3-phosphate -> Phosphate + L-Inositol | cytosol | 3.1.3.25 | - | -
myo-inositol-phosphate phosphohydrolase | H2O + myo-Inositol phosphate -> Phosphate + L-Inositol | cytosol | 3.1.3.25 | - | -
RXN-10953 | H2O + L-myo-Inositol 5-phosphate -> H+ + Phosphate + L-Inositol | cytosol | 3.1.3.25 | - | -
RXN-10949 | H2O + (1R,2R,3R,4R,5R,6S)-2,3,4,5,6-pentahydroxycyclohexyl phosphate -> Phosphate + L-Inositol | cytosol | 3.1.3.25 | - | -
myo-Inositol Synthesis | H2O + D-glucose-6-phosphate -> Phosphate + L-Inositol | cytosol | 5.5.1.4 | NZ_CP016211_1_11679143_11680312 or NZ_CP016211_1_931383_930208 | -

Genes: NZ_CP016211_1_11679143_11680312, NZ_CP016211_1_931383_930208

Subsystem: phytate degradation I